FoF1-type ATP synthase in Mesoterricola silvestris W79

Genome GCF_030295405.1 (Acidobacteriota); 8 of 12 orthologous groups present.

- AtpA, FoF1-type ATP synthase, alpha subunit (COG0056; EC 7.1.2.2): R2J76_RS01655 (WP_316414033.1, 522 aa)
- AtpD, FoF1-type ATP synthase, beta subunit (COG0055; EC 7.1.2.2): R2J76_RS01645 (WP_316414031.1, 479 aa)
- AtpG, FoF1-type ATP synthase, gamma subunit (COG0224; EC 7.1.2.2): R2J76_RS01650 (WP_316414032.1, 288 aa)
- AtpH, FoF1-type ATP synthase, delta subunit (COG0712; EC 7.1.2.2): R2J76_RS01660 (WP_316414034.1, 180 aa)
- AtpC, FoF1-type ATP synthase, epsilon subunit (COG0355; EC 7.1.2.2): R2J76_RS01640 (WP_316414030.1, 138 aa)
- AtpB, FoF1-type ATP synthase, membrane subunit a (COG0356; EC 7.1.2.2): R2J76_RS21340 (WP_316413691.1, 243 aa)
- AtpF, FoF1-type ATP synthase, membrane subunit b or b' (COG0711; EC 7.1.2.2): R2J76_RS01665 (WP_316414035.1, 253 aa), R2J76_RS01670 (WP_316414036.1, 147 aa)
- AtpE, FoF1-type ATP synthase, membrane subunit c/Archaeal/vacuolar-type H+-ATPase, subunit K (COG0636; EC 7.1.2.2): R2J76_RS21335 (WP_316413690.1, 98 aa)
Not found in this genome: AtpI (COG3312), AtpZ (COG5336), Atp1 (COG5756), AtpR (COG5757)
